Fatty acid biosynthesis in Desulfitobacterium dichloroeliminans LMG P-21439

Class: Lipid metabolism. Proteins placed by automatic annotation (unreviewed entries).

Member: beta-ketoacyl-[acyl-carrier-protein] synthase III (EC 2.3.1.180); branched-chain beta-ketoacyl-[acyl-carrier-protein] synthase (EC 2.3.1.300). Genes: fabH (Desdi_2681, L0FBT3)
  malonyl-[ACP] + acetyl-CoA + H(+) = 3-oxobutanoyl-[ACP] + CO2 + CoA [RHEA:12080]
  2-methylpropanoyl-CoA + malonyl-[ACP] + H(+) = 4-methyl-3-oxopentanoyl-[ACP] + CO2 + CoA [RHEA:42268]
  3-methylbutanoyl-CoA + malonyl-[ACP] + H(+) = 5-methyl-3-oxohexanoyl-[ACP] + CO2 + CoA [RHEA:42272]
  (2S)-2-methylbutanoyl-CoA + malonyl-[ACP] + H(+) = (4S)-4-methyl-3-oxohexanoyl-[ACP] + CO2 + CoA [RHEA:42276]
Member: 3-oxoacyl-[acyl-carrier-protein] reductase (EC 1.1.1.100). Genes: Desdi_2678 (L0FAY8)
  a (3R)-hydroxyacyl-[ACP] + NADP(+) = a 3-oxoacyl-[ACP] + NADPH + H(+) [RHEA:17397]
Member: beta-ketoacyl-[acyl-carrier-protein] synthase I (EC 2.3.1.41); beta-ketoacyl-[acyl-carrier-protein] synthase II (EC 2.3.1.179). Genes: Desdi_2675 (L0FAQ0)
  a fatty acyl-[ACP] + malonyl-[ACP] + H(+) = a 3-oxoacyl-[ACP] + holo-[ACP] + CO2 [RHEA:22836]
  (9Z)-hexadecenoyl-[ACP] + malonyl-[ACP] + H(+) = 3-oxo-(11Z)-octadecenoyl-[ACP] + holo-[ACP] + CO2 [RHEA:55040]
Other members. Genes: acpP (Desdi_2677, L0FA60)
